Organism: Solilutibacter tolerans. Proteins placed by automatic annotation (unreviewed entries).

Sub-pathway: N-formimidoyl-L-glutamate from L-histidine
Step 2 of 3: urocanate hydratase (EC 4.2.1.49). Genes: hutU (SAMN05421546_1328, A0A1N6TBV9)
  4-imidazolone-5-propanoate = trans-urocanate + H2O [RHEA:13101]
Step 3 of 3: imidazolonepropionase (EC 3.5.2.7). Genes: hutI (SAMN05421546_1334, A0A1N6TCG3)
  4-imidazolone-5-propanoate + H2O = N-formimidoyl-L-glutamate [RHEA:23660]

Pathway: L-histidine degradation into L-glutamate (amino-acid degradation) in Solilutibacter tolerans.
